RNA processing > mRNA silencing > miRNA pathway > DCL1-HYL1 miRNA biogenesis complex > endoribonuclease component DCL1
Musa acuminata, MapMan bin assignment (PLAZA 5.0)

Identifier: 16.9.2.1.1
Parent bin: RNA processing > mRNA silencing > miRNA pathway > DCL1-HYL1 miRNA biogenesis complex

Genes assigned to this bin (1):
- Ma08_g12120
